Organism: Solanum tuberosum
Source: MapMan bin assignment (Mercator4 v7, UniTato)

Genes assigned to this bin (1):
- Soltu.DM.04G005660

MapMan bin: 7 > 13 > 1 > 3
Identifier: 7.13.1.3
Parent bin: Coenzyme metabolism > tetrapyrrole biosynthesis > 5-aminolevulinic acid formation
